4 hydroxyphenylacetate catabolism in Legionella worsleiensis ATCC 49508
Subsystem of EMBL GEMs Legionella worsleiensis ATCC 49508, a genome-scale metabolic model of Legionella worsleiensis ATCC 49508. It holds 6 reactions and 2 genes.
The model file names no subsystems; reactions are grouped by the subsystem or pathway that their identifiers have in BiGG, VMH, KEGG or MetaCyc, so a group may be only a fragment of its pathway.

- Flavin adenine dinucleotide reduced + O2 + 4-Hydroxyphenylacetate → Flavin adenine dinucleotide oxidized + H2O + 3-4-Dihydroxyphenylacetate in the cytosol. 4 hydroxyphenylacetate 3 monooxygenase FADH2 (EC 1.14.14.9), encoded by WP_058494255.1.
- O2 + 3-4-Dihydroxyphenylacetate → H+ + 2-Hydroxy-5-carboxymethylmuconate-Semialdehyde in the cytosol. 3 4 dihydroxyphenylacetate 2 3 dioxygenase (EC 1.13.11.15), no gene assigned.
- H2O + Nicotinamide adenine dinucleotide + 2-Hydroxy-5-carboxymethylmuconate-Semialdehyde → 2 H+ + Nicotinamide adenine dinucleotide - reduced + 5-Carboxymethyl-2-hydroxymuconate in the cytosol. 4 carboxy 2 hydroxymuconate 6 semialdehyde dehydrogenase (EC 1.2.1.60), no gene assigned.
- H+ + 5-Carboxy-2-oxohept-3-enedioate → CO2 + 2-Hydroxyhepta-2-4-dienedioate in the cytosol. 5 carboxy 2 oxohept 3 enedioate decarboxylation, encoded by WP_058492379.1.
- H2O + 2-Hydroxyhepta-2-4-dienedioate → 4-Hydroxy-2-ketopimelate in the cytosol. 2hh24dd hydratase, no gene assigned.
- 4-Hydroxy-2-ketopimelate → Pyruvate + Succinic semialdehyde in the cytosol. 4h2kpi Lyase (EC 4.1.2.52), no gene assigned.

Genes: WP_058494255.1, WP_058492379.1